Nicotinate and nicotinamide metabolism - Geobacter benzoatilyticus
KEGG pathway gbz00760
Organism: Geobacter benzoatilyticus (Prokaryotes > Bacteria > Thermodesulfobacteriota > Geobacter)
Projected from a reference pathway through KEGG orthologs, so not all of it need apply to this organism.
Class: Metabolism > Metabolism of cofactors and vitamins

NAD biosynthesis, aspartate => quinolinate => NAD (module M00115, complete in this genome):
Step 1: L-Aspartate => Iminoaspartate. L-Aspartate + Oxygen <=> Iminoaspartate + Hydrogen peroxide (R00481, EC 1.4.3.16). Catalysed by L-aspartate oxidase: nadB (JZM60_13115).
Step 2: Iminoaspartate => Quinolinate. Quinolinate + 2 H2O + Orthophosphate <=> Iminoaspartate + Glycerone phosphate (R04292, EC 2.5.1.72). Catalysed by quinolinate synthase: nadA (JZM60_05325).
Step 3: Quinolinate => Nicotinate D-ribonucleotide. Nicotinate D-ribonucleotide + Diphosphate + CO2 <=> Quinolinate + 5-Phospho-alpha-D-ribose 1-diphosphate (R03348, EC 2.4.2.19). Catalysed by nicotinate-nucleotide pyrophosphorylase (carboxylating): nadC (JZM60_12975).
Step 4: Nicotinate D-ribonucleotide <=> Deamino-NAD+. ATP + Nicotinate D-ribonucleotide <=> Diphosphate + Deamino-NAD+ (R03005, EC 2.7.7.18). Catalysed by nicotinate-nucleotide adenylyltransferase: nadD (JZM60_03895).
Step 5: Deamino-NAD+ => NAD+. ATP + Deamino-NAD+ + Ammonia <=> AMP + Diphosphate + NAD+ (R00189, EC 6.3.1.5). Catalysed by NAD+ synthase: JZM60_02185.

Further reactions:
- Nicotinate D-ribonucleotide <=> Nicotinate. Nicotinate D-ribonucleotide + Diphosphate + ADP + Orthophosphate <=> Nicotinate + 5-Phospho-alpha-D-ribose 1-diphosphate + ATP + H2O + H+ (R01724, EC 6.3.4.21). Catalysed by nicotinate phosphoribosyltransferase: JZM60_15995.
- Nicotinate D-ribonucleotide => Nicotinate D-ribonucleoside. Nicotinate D-ribonucleotide + H2O <=> Nicotinate D-ribonucleoside + Orthophosphate (R03346, EC 3.1.3.5). Catalysed by 5'-nucleotidase: JZM60_06410; 5'/3'-nucleotidase: surE (JZM60_12480).
- Deamino-NAD+ => Nicotinate D-ribonucleotide. Deamino-NAD+ + H2O <=> AMP + Nicotinate D-ribonucleotide (R03004, EC 3.6.1.22, 3.6.1.9). Catalysed by NAD+ diphosphatase: nudC (JZM60_09200); nucleoside triphosphate diphosphatase: mazG (JZM60_16100).
- Nicotinamide => Nicotinate. Nicotinamide + H2O <=> Nicotinate + Ammonia (R01268, EC 3.5.1.19). Catalysed by nicotinamidase/pyrazinamidase: JZM60_16000.
- NAD+ => Nicotinamide D-ribonucleotide. NAD+ + H2O <=> AMP + Nicotinamide D-ribonucleotide (R00103, EC 3.6.1.22, 3.6.1.9). Catalysed by NAD+ diphosphatase: nudC; nucleoside triphosphate diphosphatase: mazG.
- Nicotinamide D-ribonucleotide <=> NAD+. ATP + Nicotinamide D-ribonucleotide <=> Diphosphate + NAD+ (R00137, EC 2.7.7.18). Catalysed by nicotinate-nucleotide adenylyltransferase: nadD.
- NAD+ => NADP+. ATP + NAD+ <=> ADP + NADP+ (R00104, EC 2.7.1.23). Catalysed by NAD+ kinase: JZM60_10705.
- Nicotinamide D-ribonucleotide => Nicotinamide-beta-riboside. Nicotinamide D-ribonucleotide + H2O <=> Nicotinamide-beta-riboside + Orthophosphate (R02323, EC 3.1.3.5). Catalysed by 5'-nucleotidase: JZM60_06410; 5'/3'-nucleotidase: surE.

Modules complete in this genome:
- NAD biosynthesis, aspartate => quinolinate => NAD (M00115)
